# Arhgef4
Organism: Rattus norvegicus (translated from human by orthology)
Modification: phosphorylation
Evidence: text mining, prediction, high-throughput screens or automatic expansion of pathway diagrams; not curated as such by hand; the effect may be indirect

Proteins and sites reported downstream:
XP+006230684: Tyr421 [REACH; PMID 25518936]